Organism: Mastacembelus armatus. Proteins placed by automatic annotation (unreviewed entries).

Sub-pathway: GMP from XMP (L-Gln route)
Step 1 of 1: GMP synthase (glutamine-hydrolyzing) (EC 6.3.5.2). Genes: ENSMAMG00000003973.2 (A0A3Q3L8E6)
  XMP + L-glutamine + ATP + H2O = GMP + L-glutamate + AMP + diphosphate + 2 H(+) [RHEA:11680]

Not placed at a step:
Other members. Genes: ENSMAMG00000003973.2 (A0A7N8XAK1)

Pathway: GMP biosynthesis (purine metabolism) in Mastacembelus armatus.
